Glutathione metabolism in Granulibacter bethesdensis CGDNIH1

Class: Sulfur metabolism. Proteins placed by automatic annotation (unreviewed entries).

Member: glutathione gamma-glutamate hydrolase (EC 3.4.19.13); gamma-glutamyltransferase (EC 2.3.2.2). Genes: GbCGDNIH1_0974 (Q0BTI0)
  glutathione + H2O = L-cysteinylglycine + L-glutamate [RHEA:28807]
  an S-substituted glutathione + H2O = an S-substituted L-cysteinylglycine + L-glutamate [RHEA:59468]
  an N-terminal (5-L-glutamyl)-[peptide] + an alpha-amino acid = 5-L-glutamyl amino acid + an N-terminal L-alpha-aminoacyl-[peptide] [RHEA:23904]
